Organism: Glycine max
Source: MapMan bin assignment (PLAZA 5.0)

Genes assigned to this bin (2):
- LOC100527929 (sm-like protein LSM5)
- LOC100306359 (sm-like protein LSM5)

MapMan bin: RNA processing > pre-mRNA splicing > U6-associated LSm accessory ribonucleoprotein complex > component LSm5
Identifier: 16.2.3.5
Parent bin: RNA processing > pre-mRNA splicing > U6-associated LSm accessory ribonucleoprotein complex
